One subsystem of Hypericibacter-adhaerens (paromita98/RECONSTRUCTION-OF-GENOME-SCALE-METABOLIC-MODEL), a genome-scale metabolic model of Hypericibacter adhaerens: 5 reactions and 1 gene.

reaction | equation | compartment | EC | gene rule | PMID
Malonyl-CoA:4-Coumaroyl-CoA malonyltransferase(cyclizing) | 3 H+ + 3 Malonyl-CoA + 4-Coumaroyl-CoA => 3 CO2 + 4 CoA + Isosalipurpol | cytosol | 2.3.1.74, 2.3.1.120 | NZ_CP042582_1_2409595_2408567 | -
malonyl-CoA:4-coumaroyl-CoA malonyltransferase (cyclizing, reducing) | 4 H+ + NADPH + 3 Malonyl-CoA + 4-Coumaroyl-CoA => H2O + 3 CO2 + NADP + 4 CoA + Isoliquiritigenin | cytosol | 2.3.1.74, 2.3.1.120 | NZ_CP042582_1_2409595_2408567 | -
malonyl-CoA:cinnamoyl-CoA malonyltransferase (cyclizing) | 3 H+ + 3 Malonyl-CoA + Cinnamoyl-CoA => 3 CO2 + 4 CoA + Pinocembrin chalcone | cytosol | 2.3.1.74, 2.3.1.120 | NZ_CP042582_1_2409595_2408567 | -
malonyl-CoA:caffeoyl-CoA malonyltransferase (cyclizing) | 3 H+ + 3 Malonyl-CoA + Caffeoyl-CoA => 3 CO2 + 4 CoA + Eriodictyol chalcone | cytosol | 2.3.1.74, 2.3.1.120 | NZ_CP042582_1_2409595_2408567 | -
malonyl-CoA:feruloyl-CoA malonyltransferase (cyclizing) | 3 H+ + 3 Malonyl-CoA + Feruloyl-CoA => 3 CO2 + 4 CoA + Homoeriodictyol chalcone | cytosol | 2.3.1.74, 2.3.1.120 | NZ_CP042582_1_2409595_2408567 | -

Subsystem: aromatic polyketides biosynthesis